L-homocysteine biosynthesis in Gymnorhina tibicen

Class: Amino-acid biosynthesis. Proteins placed by automatic annotation (unreviewed entries).

Sub-pathway: L-homocysteine from S-adenosyl-L-homocysteine
Step 1 of 1: adenosylhomocysteinase (EC 3.13.2.1). Genes: Ahcyl1 (GYMTIB_R03051, A0A7L1AJX1), Ahcyb (GYMTIB_R14912, A0A7L1BA41)
  S-adenosyl-L-homocysteine + H2O = L-homocysteine + adenosine [RHEA:21708]
